# Valine, leucine and isoleucine biosynthesis - Devosia salina
KEGG pathway dsal00290
Organism: Devosia salina (Prokaryotes > Bacteria > Alphaproteobacteria > Devosia)
Derived from the reference map by orthology, which does not show that the pathway is active here.
Class: Metabolism > Amino acid metabolism

[Valine/isoleucine biosynthesis, pyruvate => valine / 2-oxobutanoate => isoleucine (module M00019, complete in this genome)]
1. Pyruvate => (S)-2-Acetolactate. (S)-2-Acetolactate + CO2 <=> 2 Pyruvate (R00226, EC 2.2.1.6). Catalysed by acetolactate synthase I/II/III large subunit: K1X15_11975, K1X15_12635; acetolactate synthase I/III small subunit: ilvN (K1X15_11970).
2. (S)-2-Acetolactate <=> 3-Hydroxy-3-methyl-2-oxobutanoic acid (R05071, EC 1.1.1.86). Catalysed by ketol-acid reductoisomerase: ilvC (K1X15_11900).
3. 3-Hydroxy-3-methyl-2-oxobutanoic acid <=> (R)-2,3-Dihydroxy-3-methylbutanoate. (R)-2,3-Dihydroxy-3-methylbutanoate + NADP+ <=> 3-Hydroxy-3-methyl-2-oxobutanoic acid + NADPH + H+ (R04440, EC 1.1.1.86). Catalysed by ketol-acid reductoisomerase: ilvC.
  Alternative to steps 2-3: (S)-2-Acetolactate => (R)-2,3-Dihydroxy-3-methylbutanoate. (R)-2,3-Dihydroxy-3-methylbutanoate + NADP+ <=> (S)-2-Acetolactate + NADPH + H+ (R04439, EC 1.1.1.86). Catalysed by ketol-acid reductoisomerase: ilvC.
4. (R)-2,3-Dihydroxy-3-methylbutanoate => 3-Methyl-2-oxobutanoic acid. (R)-2,3-Dihydroxy-3-methylbutanoate <=> 3-Methyl-2-oxobutanoic acid + H2O (R04441, EC 4.2.1.9). Catalysed by dihydroxy-acid dehydratase: ilvD (K1X15_17665).
5. 3-Methyl-2-oxobutanoic acid => L-Valine. L-Valine + 2-Oxoglutarate <=> 3-Methyl-2-oxobutanoic acid + L-Glutamate (R01214, EC 2.6.1.42). Catalysed by branched-chain amino acid aminotransferase: K1X15_14310.
6. New starting compound: 2-Oxobutanoate => (S)-2-Aceto-2-hydroxybutanoate. Pyruvate + 2-Oxobutanoate <=> (S)-2-Aceto-2-hydroxybutanoate + CO2 (R08648, EC 2.2.1.6). Catalysed by acetolactate synthase I/II/III large subunit: K1X15_11975, K1X15_12635; acetolactate synthase I/III small subunit: ilvN.
7. (S)-2-Aceto-2-hydroxybutanoate <=> (R)-3-Hydroxy-3-methyl-2-oxopentanoate (R05069, EC 1.1.1.86). Catalysed by ketol-acid reductoisomerase: ilvC.
8. (R)-3-Hydroxy-3-methyl-2-oxopentanoate <=> (R)-2,3-Dihydroxy-3-methylpentanoate. (R)-2,3-Dihydroxy-3-methylpentanoate + NADP+ <=> (R)-3-Hydroxy-3-methyl-2-oxopentanoate + NADPH + H+ (R05068, EC 1.1.1.86). Catalysed by ketol-acid reductoisomerase: ilvC.
9. (R)-2,3-Dihydroxy-3-methylpentanoate => (S)-3-Methyl-2-oxopentanoic acid. (R)-2,3-Dihydroxy-3-methylpentanoate <=> (S)-3-Methyl-2-oxopentanoic acid + H2O (R05070, EC 4.2.1.9). Catalysed by dihydroxy-acid dehydratase: ilvD.
10. (S)-3-Methyl-2-oxopentanoic acid => L-Isoleucine. L-Isoleucine + 2-Oxoglutarate <=> (S)-3-Methyl-2-oxopentanoic acid + L-Glutamate (R02199, EC 2.6.1.42). Catalysed by branched-chain amino acid aminotransferase: K1X15_14310.

[Leucine biosynthesis, 2-oxoisovalerate => 2-oxoisocaproate (module M00432, complete in this genome)]
1. 3-Methyl-2-oxobutanoic acid + Acetyl-CoA => alpha-Isopropylmalate. alpha-Isopropylmalate + CoA <=> Acetyl-CoA + 3-Methyl-2-oxobutanoic acid + H2O (R01213, EC 2.3.3.13). Catalysed by 2-isopropylmalate synthase: cimA (K1X15_05405), K1X15_11865.
2. alpha-Isopropylmalate <=> (2R,3S)-3-Isopropylmalate. alpha-Isopropylmalate <=> 2-Isopropylmaleate + H2O (R03968, EC 4.2.1.33). Catalysed by 3-isopropylmalate/(R)-2-methylmalate dehydratase large subunit: leuC (K1X15_19945); 3-isopropylmalate/(R)-2-methylmalate dehydratase small subunit: leuD (K1X15_19560). Then: (2R,3S)-3-Isopropylmalate <=> 2-Isopropylmaleate + H2O (R04001, EC 4.2.1.33). Catalysed by 3-isopropylmalate/(R)-2-methylmalate dehydratase large subunit: leuC; 3-isopropylmalate/(R)-2-methylmalate dehydratase small subunit: leuD.
3. (2R,3S)-3-Isopropylmalate => 4-Methyl-2-oxopentanoate. (2R,3S)-3-Isopropylmalate + NAD+ <=> (2S)-2-Isopropyl-3-oxosuccinate + NADH + H+ (R04426, EC 1.1.1.85). Catalysed by 3-isopropylmalate dehydrogenase: leuB (K1X15_19595). Then: 4-Methyl-2-oxopentanoate + CO2 <=> (2S)-2-Isopropyl-3-oxosuccinate (R01652). Non-enzymatic.

[Isoleucine biosynthesis, pyruvate => 2-oxobutanoate (module M00535, partly present)]
1. Pyruvate => (R)-2-Methylmalate. Reaction R07399. No gene is listed for this step.
2. (R)-2-Methylmalate => 2-Methylmaleate. (R)-2-Methylmalate <=> 2-Methylmaleate + H2O (R03896, EC 4.2.1.35). Catalysed by 3-isopropylmalate/(R)-2-methylmalate dehydratase large subunit: leuC; 3-isopropylmalate/(R)-2-methylmalate dehydratase small subunit: leuD.
3. 2-Methylmaleate => D-erythro-3-Methylmalate. 2-Methylmaleate + H2O <=> D-erythro-3-Methylmalate (R03898, EC 4.2.1.35). Catalysed by 3-isopropylmalate/(R)-2-methylmalate dehydratase large subunit: leuC; 3-isopropylmalate/(R)-2-methylmalate dehydratase small subunit: leuD.
4. D-erythro-3-Methylmalate => 2-Oxobutanoate. 2-Oxobutanoate + CO2 + NADH + H+ <=> D-erythro-3-Methylmalate + NAD+ (R00994, EC 1.1.1.85). Catalysed by 3-isopropylmalate dehydrogenase: leuB.

[Further reactions]
  L-Threonine => 2-Oxobutanoate. L-Threonine <=> 2-Oxobutanoate + Ammonia (R00996, EC 4.3.1.19). Catalysed by threonine dehydratase: ilvA (K1X15_16220).
  L-Leucine <=> 4-Methyl-2-oxopentanoate. L-Leucine + 2-Oxoglutarate <=> 4-Methyl-2-oxopentanoate + L-Glutamate (R01090, EC 2.6.1.42). Catalysed by branched-chain amino acid aminotransferase: K1X15_14310.

[Modules complete in this genome]
  Valine/isoleucine biosynthesis, pyruvate => valine / 2-oxobutanoate => isoleucine (M00019)
  Isoleucine biosynthesis, threonine => 2-oxobutanoate => isoleucine (M00570)
  Leucine biosynthesis, 2-oxoisovalerate => 2-oxoisocaproate (M00432)
